Organism: Zosterops hypoxanthus. Proteins placed by automatic annotation (unreviewed entries).

Member: Delta(14)-sterol reductase (EC 1.3.1.70). Genes: Lbr (ZOSHYP_R02803, A0A7L2K2I3)
  4,4-dimethyl-5alpha-cholesta-8,24-dien-3beta-ol + NADP(+) = 4,4-dimethyl-5alpha-cholesta-8,14,24-trien-3beta-ol + NADPH + H(+) [RHEA:18561]
  5alpha-cholest-8,14-dien-3beta-ol + NADPH + H(+) = 5alpha-cholest-8-en-3beta-ol + NADP(+) [RHEA:46456]
  4,4-dimethyl-8,14-cholestadien-3beta-ol + NADPH + H(+) = 4,4-dimethyl-5alpha-cholest-8-en-3beta-ol + NADP(+) [RHEA:46812]
Member: diphosphomevalonate decarboxylase (EC 4.1.1.33). Genes: Mvd (ZOSHYP_R04083, A0A7L2KYJ4)
  (R)-5-diphosphomevalonate + ATP = isopentenyl diphosphate + ADP + CO2 + phosphate [RHEA:23732]
Member: 7-dehydrocholesterol reductase (EC 1.3.1.21). Genes: Dhcr7 (ZOSHYP_R00908, A0A7L2KKI1)
  cholesterol + NADP(+) = 7-dehydrocholesterol + NADPH + H(+) [RHEA:23984]
  7-dehydrodesmosterol + NADPH + H(+) = desmosterol + NADP(+) [RHEA:46740]

Pathway: cholesterol biosynthesis (steroid biosynthesis) in Zosterops hypoxanthus.
